MapMan bin: Protein homeostasis > proteolysis > serine-type peptidase activities > S10-class serine carboxypeptidase (SCPL)
Species: Acer truncatum
Database: MapMan bin assignment (PLAZA 5.0)
Identifier: 19.4.2.2
Parent bin: Protein homeostasis > proteolysis > serine-type peptidase activities

Genes assigned to this bin (45):
- Atru.chr1.1393
- Atru.chr1.1409
- Atru.chr10.1963
- Atru.chr11.1147
- Atru.chr11.1161
- Atru.chr11.2423
- Atru.chr11.927
- Atru.chr12.1762
- Atru.chr12.726
- Atru.chr12.727
- Atru.chr12.857
- Atru.chr13.2267
- Atru.chr13.851
- Atru.chr13.853
- Atru.chr2.99
- Atru.chr3.2750
- Atru.chr3.3493
- Atru.chr3.3535
- Atru.chr3.3536
- Atru.chr4.2608
- Atru.chr4.949
- Atru.chr5.2310
- Atru.chr5.2312
- Atru.chr5.2313
- Atru.chr5.2316
- Atru.chr5.2320
- Atru.chr5.2322
- Atru.chr5.3393
- Atru.chr5.3406
- Atru.chr5.3412
- Atru.chr6.1163
- Atru.chr6.1165
- Atru.chr6.3540
- Atru.chr7.2
- Atru.chr7.21
- Atru.chr7.884
- Atru.chr7.978
- Atru.chr8.1703
- Atru.chr8.1705
- Atru.chr8.2578
- Atru.chr8.2686
- Atru.chr8.2687
- Atru.chr8.443
- Atru.chr8.456
- Atru.chr9.58
